MapMan bin: Protein homeostasis > ubiquitin-proteasome system > ubiquitin-fold protein conjugation > ubiquitin conjugation (ubiquitylation) > ubiquitin-ligase E3 activities > HECT-type E3 ligase activities > monomeric E3 ubiquitin ligase (HECT)
Species: Beta vulgaris
Database: MapMan bin assignment (PLAZA 5.0)
Identifier: 19.2.2.1.4.1.1
Parent bin: Protein homeostasis > ubiquitin-proteasome system > ubiquitin-fold protein conjugation > ubiquitin conjugation (ubiquitylation) > ubiquitin-ligase E3 activities > HECT-type E3 ligase activities

Genes assigned to this bin (7):
EL10Ac8g20196 EL10Ac1g00487 EL10Ac3g06290 EL10Ac4g07551 EL10Ac7g17345 EL10Ac9g21391 EL10Ac7g16731
